Organism: Candidatus Chryseobacterium massiliense. Proteins placed by automatic annotation (unreviewed entries).

Sub-pathway: 1,4-dihydroxy-2-naphthoate from chorismate
Step 2 of 7: 2-succinyl-5-enolpyruvyl-6-hydroxy-3-cyclohexene-1-carboxylic-acid synthase (EC 2.2.1.9). Genes: menD (DRF68_08740, A0A3D9BB06)
  isochorismate + 2-oxoglutarate + H(+) = 5-enolpyruvoyl-6-hydroxy-2-succinyl-cyclohex-3-ene-1-carboxylate + CO2 [RHEA:25593]
Step 6 of 7: 1,4-dihydroxy-2-naphthoyl-CoA synthase (EC 4.1.3.36). Genes: menB (DRF68_13965, A0A3D9AZP9)
  2-succinylbenzoyl-CoA + H(+) = 1,4-dihydroxy-2-naphthoyl-CoA + H2O [RHEA:26562]

Pathway: 1,4-dihydroxy-2-naphthoate biosynthesis (quinol/quinone metabolism) in Candidatus Chryseobacterium massiliense.
